FAD biosynthesis in Shimazuella alba

Class: Cofactor biosynthesis. Proteins placed by automatic annotation (unreviewed entries).

Sub-pathway: FAD from FMN
Step 1 of 1: FAD synthase (EC 2.7.7.2); riboflavin kinase (EC 2.7.1.26). Genes: GSM42_14535 (A0A6I4W3N2)
  FMN + ATP + H(+) = FAD + diphosphate [RHEA:17237]
  riboflavin + ATP = FMN + ADP + H(+) [RHEA:14357]
